Organism: Cardamine hirsuta
Source: MapMan bin assignment (PLAZA 5.0)

Genes assigned to this bin (1):
- CARHR133340

MapMan bin: Lipid metabolism > glycerolipid biosynthesis > phosphatidylethanolamine > CDP-ethanolamine pathway > CTP:phosphorylethanolamine cytidylyltransferase
Identifier: 5.2.4.1.3
Parent bin: Lipid metabolism > glycerolipid biosynthesis > phosphatidylethanolamine > CDP-ethanolamine pathway
